Riboflavin biosynthesis in Flaviflexus salsibiostraticola

Class: Cofactor biosynthesis. Proteins placed by automatic annotation (unreviewed entries).

Sub-pathway: 2-hydroxy-3-oxobutyl phosphate from D-ribulose 5-phosphate
Step 1 of 1: 3,4-dihydroxy-2-butanone-4-phosphate synthase (EC 4.1.99.12); GTP cyclohydrolase II (EC 3.5.4.25). Genes: ribA (EJO69_08675, A0A3Q8WUF6)
  D-ribulose 5-phosphate = (2S)-2-hydroxy-3-oxobutyl phosphate + formate + H(+) [RHEA:18457]
  GTP + 4 H2O = 2,5-diamino-6-hydroxy-4-(5-phosphoribosylamino)-pyrimidine + formate + 2 phosphate + 3 H(+) [RHEA:23704]

Sub-pathway: 5-amino-6-(D-ribitylamino)uracil from GTP
Step 2 of 4: diaminohydroxyphosphoribosylaminopyrimidine deaminase (EC 3.5.4.26); 5-amino-6-(5-phosphoribosylamino)uracil reductase (EC 1.1.1.193). Genes: ribD (EJO69_08665, A0A3Q8WW05)
  2,5-diamino-6-hydroxy-4-(5-phosphoribosylamino)-pyrimidine + H2O + H(+) = 5-amino-6-(5-phospho-D-ribosylamino)uracil + NH4(+) [RHEA:21868]
  5-amino-6-(5-phospho-D-ribitylamino)uracil + NADP(+) = 5-amino-6-(5-phospho-D-ribosylamino)uracil + NADPH + H(+) [RHEA:17845]

Sub-pathway: riboflavin from 2-hydroxy-3-oxobutyl phosphate and 5-amino-6-(D-ribitylamino)uracil
Step 1 of 2: 6,7-dimethyl-8-ribityllumazine synthase (EC 2.5.1.78). Genes: ribH (EJO69_08680, A0A3S8ZA75)
  (2S)-2-hydroxy-3-oxobutyl phosphate + 5-amino-6-(D-ribitylamino)uracil = 6,7-dimethyl-8-(1-D-ribityl)lumazine + phosphate + 2 H2O + H(+) [RHEA:26152]
